Organism: Alkalicoccus daliensis. Proteins placed by automatic annotation (unreviewed entries).

Sub-pathway: FMN from riboflavin (ATP route)
Step 1 of 1: riboflavin kinase (EC 2.7.1.26); FAD synthase (EC 2.7.7.2). Genes: SAMN04488053_101384 (A0A1H0A9V5)
  riboflavin + ATP = FMN + ADP + H(+) [RHEA:14357]
  FMN + ATP + H(+) = FAD + diphosphate [RHEA:17237]

Pathway: FMN biosynthesis (cofactor biosynthesis) in Alkalicoccus daliensis.
